Creatine biosynthesis in Jacana jacana

Class: Amine and polyamine biosynthesis. Proteins placed by automatic annotation (unreviewed entries).

Sub-pathway: creatine from L-arginine and glycine
Step 1 of 2: glycine amidinotransferase (EC 2.1.4.1). Genes: Gatm (JACJAC_R09334, A0A7L2Y624)
  L-arginine + glycine = guanidinoacetate + L-ornithine [RHEA:13201]
